MapMan bin: Chromatin organisation > nucleosome remodeling > INO80 chromatin remodeling complex > component ARP8
Species: Eragrostis curvula
Database: MapMan bin assignment (PLAZA 5.0)
Identifier: 12.4.3.3
Parent bin: Chromatin organisation > nucleosome remodeling > INO80 chromatin remodeling complex

Genes assigned to this bin (1):
- EJB05_40056
